Organism: Physcomitrium patens
Source: MapMan bin assignment (MapMan store resource 542)

Channel (4):
pp3c20_17440v3.1, pp3c5_23090v3.1, pp3c6_10010v3.1, pp3c7_23430v3.1

Receptor GTPase (5):
pp3c11_19540v3.1, pp3c11_19560v3.1, pp3c11_19567v3.1, pp3c7_3420v3.1, pp3c7_3450v3.1

Receptor GTPase (3):
pp3c27_4730v3.1, pp3c5_2650v3.1, pp3c26_13870v3.1

Preprotein receptor (1):
pp3c21_15890v3.1

Regulatory factor (10):
pp3c12_16420v3.1, pp3c18_3780v3.1, pp3c18_3800v3.1, pp3c22_22070v3.1, pp3c22_22180v3.1, pp3c26_5100v3.1, pp3c3_35390v3.1, pp3c4_11750v3.1, pp3c4_26000v3.1, pp3c8_2480v3.1

Regulatory kinase (1):
pp3c19_20230v3.1

MapMan bin: Protein translocation > chloroplast > outer envelope TOC translocation system
Identifier: 23.1.2
Parent bin: Protein translocation > chloroplast
Child terms with annotated genes: Protein translocation > chloroplast > outer envelope TOC translocation system > translocation channel (Toc75-III) (4); Protein translocation > chloroplast > outer envelope TOC translocation system > receptor GTPase (Toc90/120/132/159) (5); Protein translocation > chloroplast > outer envelope TOC translocation system > receptor GTPase (Toc33/Toc34) (3); Protein translocation > chloroplast > outer envelope TOC translocation system > preprotein receptor (Toc64-III) (1); Protein translocation > chloroplast > outer envelope TOC translocation system > regulatory factor (Toc12) (10); Protein translocation > chloroplast > outer envelope TOC translocation system > regulatory kinase (KOG1) (1)
